RNA biosynthesis > transcriptional regulation > transcription factor (BBR/BPC)
Zoysia japonica ssp. nagirizaki, MapMan bin assignment (PLAZA 5.0)

Identifier: 15.5.32
Parent bin: RNA biosynthesis > transcriptional regulation

Genes assigned to this bin (4):
- Zjn_sc00002.1.g08970.1.cf.mkhc
- Zjn_sc00015.1.g06890.1.cf.mkhc
- Zjn_sc00067.1.g02160.1.sm.mkhc
- Zjn_sc00141.1.g00110.1.am.mkhc
